Propanoate metabolism - Stutzerimonas degradans
KEGG pathway sdeg00640
Organism: Stutzerimonas degradans (Prokaryotes > Bacteria > other Gammaproteobacteria > Stutzerimonas)
Genes are placed on KEGG's reference pathway by orthology. The organism may not use every step.
Class: Metabolism > Carbohydrate metabolism

Methylcitrate cycle (module M00982, complete in this genome)
1. Oxaloacetate + Propanoyl-CoA <=> 2-Methylcitrate. 2-Methylcitrate + CoA <=> Propanoyl-CoA + Oxaloacetate + H2O (R00931, EC 2.3.3.5). Catalysed by 2-methylcitrate synthase: prpC (GOM96_03505).
2. 2-Methylcitrate => 2-Methyl-trans-aconitate. 2-Methylcitrate <=> 2-Methyl-trans-aconitate + H2O (R11263, EC 4.2.1.117). Catalysed by 2-methylcitrate dehydratase (2-methyl-trans-aconitate forming): acnD (GOM96_03500).
3. 2-Methyl-trans-aconitate <=> (Z)-But-2-ene-1,2,3-tricarboxylate (R11264, EC 5.3.3.-). Catalysed by 2-methylaconitate isomerase: prpF (GOM96_03495).
4. (Z)-But-2-ene-1,2,3-tricarboxylate <=> (2S,3R)-3-Hydroxybutane-1,2,3-tricarboxylate. (2S,3R)-3-Hydroxybutane-1,2,3-tricarboxylate <=> (Z)-But-2-ene-1,2,3-tricarboxylate + H2O (R04425, EC 4.2.1.99). Catalysed by aconitate hydratase 2 / 2-methylisocitrate dehydratase: acnB (GOM96_03450).
5. (2S,3R)-3-Hydroxybutane-1,2,3-tricarboxylate <=> Succinate. (2S,3R)-3-Hydroxybutane-1,2,3-tricarboxylate <=> Pyruvate + Succinate (R00409, EC 4.1.3.30). Catalysed by methylisocitrate lyase: prpB (GOM96_03510).
6. Succinate => Fumarate. Quinone + Succinate <=> Hydroquinone + Fumarate (R02164, EC 1.3.5.1). Catalysed by succinate dehydrogenase flavoprotein subunit: GOM96_00520; succinate dehydrogenase iron-sulfur subunit: sdhB (GOM96_00525), sdhB (GOM96_09110); succinate dehydrogenase cytochrome b subunit: sdhC (GOM96_00510); succinate dehydrogenase membrane anchor subunit: sdhD (GOM96_00515).
7. Fumarate => (S)-Malate. (S)-Malate <=> Fumarate + H2O (R01082, EC 4.2.1.2). Catalysed by fumarate hydratase, class I: GOM96_15075; fumarate hydratase, class II: GOM96_03955.
8. (S)-Malate => Oxaloacetate. (S)-Malate + Quinone <=> Oxaloacetate + Hydroquinone (R00361, EC 1.1.5.4). Catalysed by malate dehydrogenase (quinone): mqo (GOM96_14870).

Further reactions
- Propanoyl-CoA <=> Propenoyl-CoA. Electron-transferring flavoprotein + Propanoyl-CoA <=> Reduced electron-transferring flavoprotein + Propenoyl-CoA (R04432, EC 1.3.8.1). Catalysed by butyryl-CoA dehydrogenase: GOM96_18165.
- Propenoyl-CoA <=> 3-Hydroxypropionyl-CoA. 3-Hydroxypropionyl-CoA <=> Propenoyl-CoA + H2O (R03045, EC 4.2.1.17). Catalysed by enoyl-CoA hydratase: GOM96_00600, GOM96_01650; 3-hydroxyacyl-CoA dehydrogenase / enoyl-CoA hydratase / 3-hydroxybutyryl-CoA epimerase / enoyl-CoA isomerase: fadB (GOM96_18190).
- 3-Oxopropanoate => Acetyl-CoA. 3-Oxopropanoate + CoA + NAD+ <=> Acetyl-CoA + CO2 + NADH + H+ (R00705, EC 1.2.1.18, 1.2.1.27). Catalysed by malonate-semialdehyde dehydrogenase (acetylating) / methylmalonate-semialdehyde dehydrogenase: mmsA (GOM96_00605).
- 3-Oxopropanoate => Acetyl-CoA. 3-Oxopropanoate + CoA + NADP+ <=> Acetyl-CoA + CO2 + NADPH + H+ (R00706, EC 1.2.1.18). Catalysed by malonate-semialdehyde dehydrogenase (acetylating) / methylmalonate-semialdehyde dehydrogenase: mmsA.
- Propanoyl-CoA <=> Propionyladenylate. Propionyladenylate + CoA <=> AMP + Propanoyl-CoA (R00926, EC 6.2.1.1). Catalysed by acetyl-CoA synthetase: acs (GOM96_03820).
- Propionyladenylate <=> Propanoate. ATP + Propanoate <=> Diphosphate + Propionyladenylate (R01354, EC 6.2.1.1). Catalysed by acetyl-CoA synthetase: acs.
- Propanoyl phosphate <=> Propanoyl-CoA. Propanoyl-CoA + Orthophosphate <=> Propanoyl phosphate + CoA (R00921, EC 2.3.1.8). Catalysed by phosphate acetyltransferase: GOM96_14970.
- Enzyme N6-(dihydrolipoyl)lysine => Enzyme N6-(lipoyl)lysine. Enzyme N6-(dihydrolipoyl)lysine + NAD+ <=> Enzyme N6-(lipoyl)lysine + NADH + H+ (R07618, EC 1.8.1.4). Catalysed by dihydrolipoyl dehydrogenase: lpdA (GOM96_00540).
- Propanoate <=> Propanoyl phosphate. ATP + Propanoate <=> ADP + Propanoyl phosphate (R01353, EC 2.7.2.1). Catalysed by acetate kinase: GOM96_14975.
- Propenoyl-CoA => Propanoyl-CoA. Propanoyl-CoA + NADP+ <=> Propenoyl-CoA + NADPH + H+ (R00919, EC 1.3.1.-). Catalysed by acrylyl-CoA reductase (NADPH): GOM96_02355.
- 3-Oxopropanoate <=> beta-Alanine. L-Alanine + 3-Oxopropanoate <=> Pyruvate + beta-Alanine (R00907, EC 2.6.1.18). Catalysed by beta-alanine--pyruvate transaminase: GOM96_09880.
- Acetyl-CoA => Malonyl-CoA. ATP + Acetyl-CoA + HCO3- <=> ADP + Orthophosphate + Malonyl-CoA (R00742, EC 6.4.1.2). Catalysed by acetyl-CoA carboxylase, biotin carboxylase subunit: accC (GOM96_06865); acetyl-CoA carboxylase carboxyl transferase subunit alpha: GOM96_17750; acetyl-CoA carboxylase carboxyl transferase subunit beta: GOM96_00350; acetyl-CoA carboxylase biotin carboxyl carrier protein: GOM96_06860.
- (S)-Methylmalonate semialdehyde => Propanoyl-CoA. (S)-Methylmalonate semialdehyde + CoA + NAD+ <=> Propanoyl-CoA + CO2 + NADH + H+ (R00935, EC 1.2.1.27). Catalysed by malonate-semialdehyde dehydrogenase (acetylating) / methylmalonate-semialdehyde dehydrogenase: mmsA.
- Succinate <=> Succinyl-CoA. ATP + Succinate + CoA <=> ADP + Orthophosphate + Succinyl-CoA (R00405, EC 6.2.1.5). Catalysed by succinyl-CoA synthetase alpha subunit: sucD (GOM96_00550); succinyl-CoA synthetase beta subunit: sucC (GOM96_00545).

Modules complete in this genome
- Methylcitrate cycle (M00982)
